IMP biosynthesis via de novo pathway in Candida tropicalis MYA-3404

Class: Purine metabolism. Proteins placed by automatic annotation (unreviewed entries).

Sub-pathway: IMP from 5-formamido-1-(5-phospho-D-ribosyl)imidazole-4-carboxamide
Step 1 of 1: IMP cyclohydrolase (EC 3.5.4.10); phosphoribosylaminoimidazolecarboxamide formyltransferase (EC 2.1.2.3). Genes: CTRG_00373 (C5M2T4)
  IMP + H2O = 5-formamido-1-(5-phospho-D-ribosyl)imidazole-4-carboxamide [RHEA:18445]
  (6R)-10-formyltetrahydrofolate + 5-amino-1-(5-phospho-beta-D-ribosyl)imidazole-4-carboxamide = 5-formamido-1-(5-phospho-D-ribosyl)imidazole-4-carboxamide + (6S)-5,6,7,8-tetrahydrofolate [RHEA:22192]

Sub-pathway: N(2)-formyl-N(1)-(5-phospho-D-ribosyl)glycinamide from N(1)-(5-phospho-D-ribosyl)glycinamide (10-formyl THF route)
Step 1 of 1: phosphoribosylglycinamide formyltransferase 1 (EC 2.1.2.2). Genes: CTRG_01316 (C5M635)
  N(1)-(5-phospho-beta-D-ribosyl)glycinamide + (6R)-10-formyltetrahydrofolate = N(2)-formyl-N(1)-(5-phospho-beta-D-ribosyl)glycinamide + (6S)-5,6,7,8-tetrahydrofolate + H(+) [RHEA:15053]

Sub-pathway: 5-amino-1-(5-phospho-D-ribosyl)imidazole from N(2)-formyl-N(1)-(5-phospho-D-ribosyl)glycinamide
Step 1 of 2: phosphoribosylformylglycinamidine synthase (EC 6.3.5.3). Genes: CTRG_00524 (C5M385)
  N(2)-formyl-N(1)-(5-phospho-beta-D-ribosyl)glycinamide + L-glutamine + ATP + H2O = 2-formamido-N(1)-(5-O-phospho-beta-D-ribosyl)acetamidine + L-glutamate + ADP + phosphate + H(+) [RHEA:17129]
Step 2 of 2: phosphoribosylformylglycinamidine cyclo-ligase (EC 6.3.3.1); phosphoribosylamine--glycine ligase (EC 6.3.4.13). Genes: CTRG_03987 (C5MCN6)
  2-formamido-N(1)-(5-O-phospho-beta-D-ribosyl)acetamidine + ATP = 5-amino-1-(5-phospho-beta-D-ribosyl)imidazole + ADP + phosphate + H(+) [RHEA:23032]
  5-phospho-beta-D-ribosylamine + glycine + ATP = N(1)-(5-phospho-beta-D-ribosyl)glycinamide + ADP + phosphate + H(+) [RHEA:17453]

Sub-pathway: 5-amino-1-(5-phospho-D-ribosyl)imidazole-4-carboxylate from 5-amino-1-(5-phospho-D-ribosyl)imidazole (carboxylase route)
Step 1 of 1: phosphoribosylaminoimidazole carboxylase (EC 4.1.1.21). Genes: CTRG_02291 (C5M9X9)
  5-amino-1-(5-phospho-D-ribosyl)imidazole-4-carboxylate + H(+) = 5-amino-1-(5-phospho-beta-D-ribosyl)imidazole + CO2 [RHEA:10792]

Sub-pathway: 5-amino-1-(5-phospho-D-ribosyl)imidazole-4-carboxamide from 5-amino-1-(5-phospho-D-ribosyl)imidazole-4-carboxylate
Step 1 of 2: phosphoribosylaminoimidazolesuccinocarboxamide synthase (EC 6.3.2.6). Genes: CTRG_02104 (C5M5C6)
  5-amino-1-(5-phospho-D-ribosyl)imidazole-4-carboxylate + L-aspartate + ATP = (2S)-2-[5-amino-1-(5-phospho-beta-D-ribosyl)imidazole-4-carboxamido]succinate + ADP + phosphate + 2 H(+) [RHEA:22628]
Step 2 of 2: adenylosuccinate lyase (EC 4.3.2.2). Genes: CTRG_00627 (C5M3I8)
  N(6)-(1,2-dicarboxyethyl)-AMP = fumarate + AMP [RHEA:16853]
  (2S)-2-[5-amino-1-(5-phospho-beta-D-ribosyl)imidazole-4-carboxamido]succinate = 5-amino-1-(5-phospho-beta-D-ribosyl)imidazole-4-carboxamide + fumarate [RHEA:23920]
